MapMan bin: redox > ascorbate and glutathione > ascorbate
Species: Physcomitrium patens
Database: MapMan bin assignment (MapMan 3, cosmoss V1.6)
Identifier: 21.2.1
Parent bin: redox > ascorbate and glutathione
Child terms with annotated genes: redox > ascorbate and glutathione > ascorbate > GME (4); redox > ascorbate and glutathione > ascorbate > GDP-L-galactose-hexose-1-phosphate guanyltransferase (3); redox > ascorbate and glutathione > ascorbate > L-galactose-1-phosphate phosphatase (8); redox > ascorbate and glutathione > ascorbate > L-galactose dehydrogenase (2); redox > ascorbate and glutathione > ascorbate > L-Galactono-1,4-lactone dehydrogenase (1)

Genes assigned to this bin (39):
- Pp1s115_12V6.1
- Pp1s12_401V6.1
- Pp1s152_82V6.1
- Pp1s152_82V6.2
- Pp1s152_86V6.1
- Pp1s152_86V6.2
- Pp1s163_57V6.1
- Pp1s1_590V6.1
- Pp1s211_74V6.1
- Pp1s211_74V6.2
- Pp1s211_74V6.3
- Pp1s211_74V6.4
- Pp1s21_105V6.1
- Pp1s21_105V6.2
- Pp1s21_105V6.3
- Pp1s21_105V6.4
- Pp1s21_105V6.5
- Pp1s21_105V6.6
- Pp1s21_105V6.7
- Pp1s237_59V6.1
- Pp1s237_59V6.2
- Pp1s237_59V6.3
- Pp1s237_59V6.4
- Pp1s237_59V6.5
- Pp1s241_65V6.1
- Pp1s269_53V6.1
- Pp1s308_11V6.1
- Pp1s30_255V6.1
- Pp1s30_255V6.2
- Pp1s313_53V6.1
- Pp1s424_33V6.1
- Pp1s43_80V6.1
- Pp1s43_80V6.2
- Pp1s60_109V6.1
- Pp1s7_307V6.1
- Pp1s90_28V6.1
- Pp1s90_28V6.2
- Pp1s90_28V6.3
- Pp1s90_28V6.4

Further genes annotated to more specific terms (18):
- Pp1s178_130V6.1
- Pp1s275_35V6.4
- Pp1s9_179V6.1
- Pp1s207_81V6.1
- Pp1s275_35V6.3
- Pp1s27_275V6.1
- Pp1s275_35V6.1
- Pp1s27_275V6.2
- Pp1s98_250V6.1
- Pp1s237_14V6.1
- Pp1s171_56V6.2
- Pp1s292_51V6.1
- Pp1s171_56V6.1
- Pp1s275_35V6.2
- Pp1s38_32V6.1
- Pp1s292_51V6.2
- Pp1s34_241V6.1
- Pp1s114_207V6.1
